Organism: Triticum aestivum
Source: MapMan bin assignment (PLAZA 5.0)

Genes assigned to this bin (9):
LOC123060299, LOC123104366, LOC123112651, LOC123122144, LOC123129240, LOC123137281, LOC123140151, LOC123146388, LOC123182392

MapMan bin: RNA processing > RNA surveillance > mRNA deadenylation-dependent decay > mRNA deadenylation > CCR4-NOT complex > component NOT2
Identifier: 16.4.2.1.2.4
Parent bin: RNA processing > RNA surveillance > mRNA deadenylation-dependent decay > mRNA deadenylation > CCR4-NOT complex
